Organism: Pontimonas salivibrio. Proteins placed by automatic annotation (unreviewed entries).

Member: pyridoxal 5'-phosphate synthase (glutamine hydrolyzing) (EC 4.3.3.6). Genes: pdxS (C3B54_111129, A0A2L2BR01)
  aldehydo-D-ribose 5-phosphate + D-glyceraldehyde 3-phosphate + L-glutamine = pyridoxal 5'-phosphate + L-glutamate + phosphate + 3 H2O + H(+) [RHEA:31507]
Member: pyridoxal 5'-phosphate synthase (glutamine hydrolyzing) (EC 4.3.3.6); glutaminase (EC 3.5.1.2). Genes: pdxT (C3B54_111128, A0A2L2BQZ5)
  aldehydo-D-ribose 5-phosphate + D-glyceraldehyde 3-phosphate + L-glutamine = pyridoxal 5'-phosphate + L-glutamate + phosphate + 3 H2O + H(+) [RHEA:31507]
  L-glutamine + H2O = L-glutamate + NH4(+) [RHEA:15889]

Pathway: pyridoxal 5'-phosphate biosynthesis (cofactor biosynthesis) in Pontimonas salivibrio.
